23S rRNA modification in Haemophilus ducreyi 35000HP

Genome GCF_000007945.1 (Gammaproteobacteria); 8 of 12 orthologous groups present.

- RlmE, 23S rRNA U2552 (ribose-2'-O)-methylase RlmE/FtsJ (COG0293; EC 2.1.1.166): HD_RS06140 (WP_010945341.1, 208 aa)
- RlmH, 23S rRNA pseudoU1915 N3-methylase RlmH (COG1576; EC 2.1.1.177): HD_RS08285 (WP_010945750.1, 155 aa)
- RlmJ, 23S rRNA A2030 N6-methylase RlmJ (COG2961; EC 2.1.1.266): HD_RS07180 (WP_010945544.1, 280 aa)
- RlmK, 23S rRNA G2069 N7-methylase RlmK or C1962 C5-methylase RlmI (COG1092; EC 2.1.1.264): HD_RS01235 (WP_041603351.1, 712 aa)
- RlmL, 23S rRNA G2445 N2-methylase RlmL (COG0116; EC 2.1.1.173): HD_RS01235 (WP_041603351.1, 712 aa)
- RlmN, 23S rRNA A2503 and tRNA A37 adenine C2-methylase RlmN (COG0820; EC 2.1.1.192): HD_RS01305 (WP_010944349.1, 393 aa)
- RlhA, 23S rRNA C2501 and tRNA U34 5'-hydroxylation protein RlhA/YrrN/YrrO (COG0826): HD_RS01895 (WP_010944470.1, 467 aa)
- RluA, 23S rRNA- or tRNA-specific pseudouridine synthase RluA (COG0564; EC 5.4.99.28;EC 5.4.99.29): HD_RS01935 (WP_010944481.1, 325 aa), HD_RS02635 (WP_010944623.1, 320 aa), HD_RS04685 (WP_010945048.1, 243 aa), HD_RS07190 (WP_010945546.1, 222 aa)
Not found in this genome: RlmF (COG3129), RlmM (COG2933), MrnC (COG1939), YhaM (COG3481)
